# Nucleotide metabolism > purines > catabolism > guanosine deaminase (GSDA)

Organism: Vaccinium macrocarpon
Source: MapMan bin assignment (PLAZA 5.0)

Genes assigned to this bin (1):
- vmacro19686

Identifier: 6.1.5.2
Parent bin: Nucleotide metabolism > purines > catabolism
